One subsystem of EMBL GEMs Rhizobacter gummiphilus NS21, a genome-scale metabolic model of Rhizobacter gummiphilus NS21: 3 reactions and 2 genes.
The model file names no subsystems; reactions are grouped by the subsystem or pathway that their identifiers have in BiGG, VMH, KEGG or MetaCyc, so a group may be only a fragment of its pathway.

reaction | equation | compartment | EC | gene rule | PMID
DCMP deaminase | DCMP + H+ + H2O ⇌ DUMP + Ammonium | cytosol | 3.5.4.12 | WP_085750102.1 | -
ITP:cytidine 5'-phosphotransferase | Cytidine + ITP → CMP + H+ + IDP | cytosol | 2.7.1.48 | WP_085752340.1 | -
Uridine kinase (ITP:Uridine) | ITP + Uridine → H+ + IDP + UMP | cytosol | 2.7.1.48 | WP_085752340.1 | -

Subsystem: Pyrimidine metabolism